Receptor: LHFPL4
Organism: Ovis aries

Ligands in cell-cell communication lists:
NLGN2: listed by ConnectomeDB2025; inferred from the human pair; PMID 29742426